L-lysine biosynthesis via DAP pathway in Mucilaginibacter rubeus

Class: Amino-acid biosynthesis. Proteins placed by automatic annotation (unreviewed entries).

Sub-pathway: (S)-tetrahydrodipicolinate from L-aspartate
Step 1 of 4: aspartate kinase (EC 2.7.2.4). Genes: DEO27_017015 (A0A5C1I118), DEO27_015030 (A0A5C1I253)
  L-aspartate + ATP = 4-phospho-L-aspartate + ADP [RHEA:23776]
Step 1 of 4: aspartate kinase (EC 2.7.2.4); homoserine dehydrogenase (EC 1.1.1.3). Genes: thrA (DEO27_025100, A0A5C1I6L9)
  L-aspartate + ATP = 4-phospho-L-aspartate + ADP [RHEA:23776]
  L-homoserine + NAD(+) = L-aspartate 4-semialdehyde + NADH + H(+) [RHEA:15757]
  L-homoserine + NADP(+) = L-aspartate 4-semialdehyde + NADPH + H(+) [RHEA:15761]
Step 2 of 4: aspartate-semialdehyde dehydrogenase (EC 1.2.1.11). Genes: asd (DEO27_001200, A0A5C1HVB9)
  L-aspartate 4-semialdehyde + phosphate + NADP(+) = 4-phospho-L-aspartate + NADPH + H(+) [RHEA:24284]
Step 3 of 4: 4-hydroxy-tetrahydrodipicolinate synthase (EC 4.3.3.7). Genes: dapA (DEO27_019230, A0A5C1I4I3)
  L-aspartate 4-semialdehyde + pyruvate = (2S,4S)-4-hydroxy-2,3,4,5-tetrahydrodipicolinate + H2O + H(+) [RHEA:34171]
Step 4 of 4: 4-hydroxy-tetrahydrodipicolinate reductase (EC 1.17.1.8). Genes: dapB (DEO27_029320, A0A5C1I8C3)
  (S)-2,3,4,5-tetrahydrodipicolinate + NAD(+) + H2O = (2S,4S)-4-hydroxy-2,3,4,5-tetrahydrodipicolinate + NADH + H(+) [RHEA:35323]
  (S)-2,3,4,5-tetrahydrodipicolinate + NADP(+) + H2O = (2S,4S)-4-hydroxy-2,3,4,5-tetrahydrodipicolinate + NADPH + H(+) [RHEA:35331]

Sub-pathway: DL-2,6-diaminopimelate from LL-2,6-diaminopimelate
Step 1 of 1: diaminopimelate epimerase (EC 5.1.1.7). Genes: dapF (DEO27_024800, A0A5C1I5B7)
  (2S,6S)-2,6-diaminopimelate = meso-2,6-diaminopimelate [RHEA:15393]

Sub-pathway: L-lysine from DL-2,6-diaminopimelate
Step 1 of 1: diaminopimelate decarboxylase (EC 4.1.1.20). Genes: lysA (DEO27_017020, A0A5C1I1C6)
  meso-2,6-diaminopimelate + H(+) = L-lysine + CO2 [RHEA:15101]
